Carbon fixation in photosynthetic organisms - Lactobacillus apis
KEGG pathway lapi00710
Organism: Lactobacillus apis (Prokaryotes > Bacteria > Bacilli > Lactobacillus)
Derived from the reference map by orthology, which does not show that the pathway is active here.
Only part of this genome's gene assignments is listed here.
Class: Metabolism > Energy metabolism

Reductive pentose phosphate cycle (Calvin cycle) (module M00165, partly present):
1) CO2 + D-Ribulose 1,5-bisphosphate => 3-Phospho-D-glycerate. Reaction R00024.
2) 3-Phospho-D-glycerate => 3-Phospho-D-glyceroyl phosphate. ATP + 3-Phospho-D-glycerate <=> ADP + 3-Phospho-D-glyceroyl phosphate (R01512, EC 2.7.2.3). Catalysed by phosphoglycerate kinase: pgk (DKL56_02740).
3) 3-Phospho-D-glyceroyl phosphate => D-Glyceraldehyde 3-phosphate. D-Glyceraldehyde 3-phosphate + Orthophosphate + NAD+ <=> 3-Phospho-D-glyceroyl phosphate + NADH + H+ (R01061, EC 1.2.1.12). Catalysed by glyceraldehyde 3-phosphate dehydrogenase (phosphorylating): gap (DKL56_02735), gap (DKL56_07360).
4) D-Glyceraldehyde 3-phosphate <=> Glycerone phosphate (R01015, EC 5.3.1.1). Catalysed by triosephosphate isomerase (TIM): DKL56_02745.
5) D-Glyceraldehyde 3-phosphate + Glycerone phosphate => D-Fructose 1,6-bisphosphate. D-Fructose 1,6-bisphosphate <=> Glycerone phosphate + D-Glyceraldehyde 3-phosphate (R01068, EC 4.1.2.13). Catalysed by fructose-bisphosphate aldolase, class II: fba (DKL56_05295).
6) D-Fructose 1,6-bisphosphate => D-Fructose 6-phosphate. Reaction R00762.
7) D-Fructose 6-phosphate + D-Glyceraldehyde 3-phosphate => D-Erythrose 4-phosphate + D-Xylulose 5-phosphate. Reaction R01067.
8) D-Erythrose 4-phosphate + Glycerone phosphate => Sedoheptulose 1,7-bisphosphate. Sedoheptulose 1,7-bisphosphate <=> Glycerone phosphate + D-Erythrose 4-phosphate (R01829, EC 4.1.2.13). Catalysed by fructose-bisphosphate aldolase, class II: fba.
9) From the product of step 7: D-Erythrose 4-phosphate + D-Fructose 6-phosphate => Sedoheptulose 7-phosphate + D-Glyceraldehyde 3-phosphate. Reaction R08575.
10) From the product of step 8: Sedoheptulose 1,7-bisphosphate => Sedoheptulose 7-phosphate. Reaction R01845.
11) Sedoheptulose 7-phosphate + D-Glyceraldehyde 3-phosphate => D-Ribose 5-phosphate + D-Xylulose 5-phosphate. Reaction R01641.
12) D-Ribose 5-phosphate <=> D-Ribulose 5-phosphate (R01056, EC 5.3.1.6). Catalysed by ribose 5-phosphate isomerase A: DKL56_01995.
13) From the product of step 11: D-Xylulose 5-phosphate => D-Ribulose 5-phosphate. D-Ribulose 5-phosphate <=> D-Xylulose 5-phosphate (R01529, EC 5.1.3.1). Catalysed by ribulose-phosphate 3-epimerase: rpe (DKL56_04740).
14) D-Ribulose 5-phosphate => D-Ribulose 1,5-bisphosphate. Reaction R01523.
